Glycerol degradation via glycerol kinase pathway in Dissoconium aciculare CBS 342.82

Class: Polyol metabolism. Proteins placed by automatic annotation (unreviewed entries).

Other members. Genes: K489DRAFT_410732 (A0A6J3M4M1)
